A KEGG organism pathway
Organism: Pseudomonas synxantha LBUM223 (Prokaryotes > Bacteria > other Gammaproteobacteria > Pseudomonas)
Derived from the reference map by orthology, which does not show that the pathway is active here.

Reaction sequence 1:
(1) Uracil <=> 5,6-Dihydrouracil. 5,6-Dihydrouracil + NAD+ <=> Uracil + NADH + H+ (R00977, EC 1.3.1.1). Catalysed by dihydropyrimidine dehydrogenase (NAD+) subunit PreT: VO64_1024; dihydropyrimidine dehydrogenase (NAD+) subunit PreA: VO64_1025.
(2) 5,6-Dihydrouracil <=> 3-Ureidopropionate. 5,6-Dihydrouracil + H2O <=> 3-Ureidopropionate (R02269, EC 3.5.2.2). Catalysed by dihydropyrimidinase: VO64_1023.
(3) 3-Ureidopropionate => beta-Alanine. 3-Ureidopropionate + H2O <=> beta-Alanine + CO2 + Ammonia (R00905, EC 3.5.1.6). Catalysed by beta-ureidopropionase / N-carbamoyl-L-amino-acid hydrolase: VO64_1021, VO64_1072, VO64_4626.
(4) New starting compound: Thymine <=> (R)-5,6-Dihydrothymine. (R)-5,6-Dihydrothymine + NAD+ <=> Thymine + NADH + H+ (R11026, EC 1.3.1.1). Catalysed by dihydropyrimidine dehydrogenase (NAD+) subunit PreT: VO64_1024; dihydropyrimidine dehydrogenase (NAD+) subunit PreA: VO64_1025.
(5) (R)-5,6-Dihydrothymine <=> (R)-3-Ureidoisobutyrate. (R)-5,6-Dihydrothymine + H2O <=> (R)-3-Ureidoisobutyrate (R03055, EC 3.5.2.2). Catalysed by dihydropyrimidinase: VO64_1023.
(6) (R)-3-Ureidoisobutyrate => (R)-3-Amino-2-methylpropanoate. (R)-3-Ureidoisobutyrate + H2O <=> (R)-3-Amino-2-methylpropanoate + CO2 + Ammonia (R04666, EC 3.5.1.6). Catalysed by beta-ureidopropionase / N-carbamoyl-L-amino-acid hydrolase: VO64_1021, VO64_1072, VO64_4626.

Reaction sequence 2:
(1) UDP => dUDP. dUDP + Thioredoxin disulfide + H2O <=> Thioredoxin + UDP (R02018, EC 1.17.4.1). Catalysed by ribonucleoside-diphosphate reductase alpha chain: VO64_1573; ribonucleoside-diphosphate reductase beta chain: VO64_0113, VO64_1618.
(2) dUDP <=> dUTP. ATP + dUDP <=> ADP + dUTP (R02331, EC 2.7.4.6). Catalysed by nucleoside-diphosphate kinase: VO64_1943.
(3) dUTP => dUMP. dUTP + H2O <=> dUMP + Diphosphate (R02100, EC 3.6.1.23). Catalysed by dUTP diphosphatase: VO64_2874.
(4) dUMP => dTMP. dUMP + 5,10-Methylenetetrahydrofolate <=> Dihydrofolate + dTMP (R02101, EC 2.1.1.45). Catalysed by thymidylate synthase: VO64_2702.
(5) dTMP => dTDP. ATP + dTMP <=> ADP + dTDP (R02094, EC 2.7.4.9). Catalysed by dTMP kinase: VO64_1546.
(6) dTDP <=> dTTP. ATP + dTDP <=> ADP + dTTP (R02093, EC 2.7.4.6). Catalysed by nucleoside-diphosphate kinase: VO64_1943.

Reaction sequence 3:
(1) UMP <=> UDP. ATP + UMP <=> ADP + UDP (R00158, EC 2.7.4.22). Catalysed by uridylate kinase: VO64_4431.
(2) UDP <=> UTP. ATP + UDP <=> ADP + UTP (R00156, EC 2.7.4.6). Catalysed by nucleoside-diphosphate kinase: VO64_1943.
(3) UTP => CTP. ATP + UTP + Ammonia <=> ADP + Orthophosphate + CTP (R00571, EC 6.3.4.2). Catalysed by CTP synthase: VO64_4448. Alternatively: ATP + UTP + L-Glutamine + H2O <=> ADP + Orthophosphate + CTP + L-Glutamate (R00573, EC 6.3.4.2). Catalysed by CTP synthase: VO64_4448.
(4) CTP <=> CDP. ATP + CDP <=> ADP + CTP (R00570, EC 2.7.4.6). Catalysed by nucleoside-diphosphate kinase: VO64_1943.

Reaction sequence 4:
(1) ADP => dADP. dADP + Thioredoxin disulfide + H2O <=> Thioredoxin + ADP (R02017, EC 1.17.4.1). Catalysed by ribonucleoside-diphosphate reductase alpha chain: VO64_1573; ribonucleoside-diphosphate reductase beta chain: VO64_0113, VO64_1618.
(2) dADP => dATP. ATP + dADP <=> ADP + dATP (R01137, EC 2.7.4.6). Catalysed by nucleoside-diphosphate kinase: VO64_1943.
(3) New starting compound: GDP => dGDP. dGDP + Thioredoxin disulfide + H2O <=> GDP + Thioredoxin (R02019, EC 1.17.4.1). Catalysed by ribonucleoside-diphosphate reductase alpha chain: VO64_1573; ribonucleoside-diphosphate reductase beta chain: VO64_0113, VO64_1618.
(4) dGDP => dGTP. ATP + dGDP <=> ADP + dGTP (R01857, EC 2.7.4.6). Catalysed by nucleoside-diphosphate kinase: VO64_1943.
(5) New starting compound: CDP => dCDP. dCDP + Thioredoxin disulfide + H2O <=> Thioredoxin + CDP (R02024, EC 1.17.4.1). Catalysed by ribonucleoside-diphosphate reductase alpha chain: VO64_1573; ribonucleoside-diphosphate reductase beta chain: VO64_0113, VO64_1618.
(6) dCDP <=> dCTP. ATP + dCDP <=> ADP + dCTP (R02326, EC 2.7.4.6). Catalysed by nucleoside-diphosphate kinase: VO64_1943.
(7) New starting compound: UDP => dUDP. Reaction R02018 (VO64_1573, VO64_0113, VO64_1618), as in step 1 of reaction sequence 2.
(8) dUDP <=> dUTP. Reaction R02331 (VO64_1943), as in step 2 of reaction sequence 2.

Reaction sequence 5:
(1) L-Glutamine => Carbamoyl phosphate. 2 ATP + L-Glutamine + HCO3- + H2O <=> 2 ADP + Orthophosphate + L-Glutamate + Carbamoyl phosphate (R00575, EC 6.3.5.5). Catalysed by carbamoyl-phosphate synthase large subunit: VO64_2108; carbamoyl-phosphate synthase small subunit: VO64_2109.
(2) Carbamoyl phosphate => N-Carbamoyl-L-aspartate. Carbamoyl phosphate + L-Aspartate <=> Orthophosphate + N-Carbamoyl-L-aspartate (R01397, EC 2.1.3.2). Catalysed by aspartate carbamoyltransferase catalytic subunit: VO64_2644.
(3) N-Carbamoyl-L-aspartate <=> (S)-Dihydroorotate. (S)-Dihydroorotate + H2O <=> N-Carbamoyl-L-aspartate (R01993, EC 3.5.2.3). Catalysed by dihydroorotase: VO64_2645, VO64_4271.
(4) (S)-Dihydroorotate <=> Orotate. (S)-Dihydroorotate + Quinone <=> Orotate + Hydroquinone (R01868, EC 1.3.5.2). Catalysed by dihydroorotate dehydrogenase: VO64_4941.
(5) Orotate + 5-Phospho-alpha-D-ribose 1-diphosphate <=> Orotidine 5'-phosphate. Orotidine 5'-phosphate + Diphosphate <=> Orotate + 5-Phospho-alpha-D-ribose 1-diphosphate (R01870, EC 2.4.2.10). Catalysed by orotate phosphoribosyltransferase: VO64_2877.
(6) Orotidine 5'-phosphate => UMP. Orotidine 5'-phosphate <=> UMP + CO2 (R00965, EC 4.1.1.23). Catalysed by orotidine-5'-phosphate decarboxylase: VO64_1433.

Further reactions:
* 3-Oxopropanoate => 3-Hydroxypropanoate. 3-Hydroxypropanoate + NADP+ <=> 3-Oxopropanoate + NADPH + H+ (R09289, EC 1.1.1.-). Catalysed by 3-hydroxy acid dehydrogenase / malonic semialdehyde reductase: VO64_3635.
* Uracil => UMP. UMP + Diphosphate <=> Uracil + 5-Phospho-alpha-D-ribose 1-diphosphate (R00966, EC 2.4.2.9). Catalysed by uracil phosphoribosyltransferase: VO64_3981; pyrimidine operon attenuation protein / uracil phosphoribosyltransferase: VO64_2643.
* UMP => Uridine. UMP + H2O <=> Uridine + Orthophosphate (R00963, EC 3.1.3.5). Catalysed by 5'-nucleotidase: VO64_4821; 5'/3'-nucleotidase: VO64_4460.
* UMP => Uracil. UMP + H2O <=> Uracil + D-Ribose 5-phosphate (R12955, EC 3.2.2.10). Catalysed by pyrimidine/purine-5'-nucleotide nucleosidase: VO64_4741.
* Uridine <=> Uracil. Uridine + Orthophosphate <=> Uracil + alpha-D-Ribose 1-phosphate (R01876, EC 2.4.2.2). Catalysed by purine/pyrimidine-nucleoside phosphorylase: VO64_5137.
* dUMP => dUDP. ATP + dUMP <=> ADP + dUDP (R02098, EC 2.7.4.9). Catalysed by dTMP kinase: VO64_1546.
* dUMP => Deoxyuridine. dUMP + H2O <=> Deoxyuridine + Orthophosphate (R02102, EC 3.1.3.5, 3.1.3.89). Catalysed by 5'-nucleotidase: VO64_4821; 5'/3'-nucleotidase: VO64_4460; 5'-nucleotidase: VO64_4284.
* dTMP => Thymidine. dTMP + H2O <=> Thymidine + Orthophosphate (R01569, EC 3.1.3.5, 3.1.3.89). Catalysed by 5'-nucleotidase: VO64_4821; 5'/3'-nucleotidase: VO64_4460; 5'-nucleotidase: VO64_4284.
* dTMP => Thymine. dTMP + H2O <=> Thymine + 2-Deoxy-D-ribose 1-phosphate (R12956, EC 3.2.2.10). Catalysed by pyrimidine/purine-5'-nucleotide nucleosidase: VO64_4741.
* Thymidine <=> Thymine + 2-Deoxy-D-ribose 1-phosphate. Thymidine + Orthophosphate <=> Thymine + 2-Deoxy-D-ribose 1-phosphate (R01570, EC 2.4.2.2). Catalysed by purine/pyrimidine-nucleoside phosphorylase: VO64_5137.
* dTTP => dTMP. dTTP + H2O <=> dTMP + Diphosphate (R11323, EC 3.6.1.9, 3.6.1.-). Catalysed by nucleoside triphosphate diphosphatase: VO64_5032; nucleoside triphosphate pyrophosphatase: VO64_3948.
* UTP => UMP. UTP + H2O <=> UMP + Diphosphate (R00662, EC 3.6.1.9, 3.6.1.-). Catalysed by nucleoside triphosphate diphosphatase: VO64_5032; nucleoside triphosphate pyrophosphatase: VO64_3948; UTP pyrophosphatase: VO64_2582.
* UTP => dUTP. UTP + Formate <=> dUTP + CO2 + H2O (R11635, EC 1.1.98.6). Catalysed by ribonucleoside-triphosphate reductase (formate): VO64_5433.
* CTP => CMP. CTP + H2O <=> CMP + Diphosphate (R00515, EC 3.6.1.9, 3.6.1.-). Catalysed by nucleoside triphosphate diphosphatase: VO64_5032; nucleoside triphosphate pyrophosphatase: VO64_3948.
* CMP => Cytosine. CMP + H2O <=> Cytosine + D-Ribose 5-phosphate (R00510, EC 3.2.2.10). Catalysed by pyrimidine/purine-5'-nucleotide nucleosidase: VO64_4741.
* Cytosine => Uracil. Cytosine + H2O <=> Uracil + Ammonia (R00974, EC 3.5.4.1). Catalysed by cytosine/creatinine deaminase: VO64_5292.
* Cytosine <=> Cytidine. Cytidine + Orthophosphate <=> Cytosine + alpha-D-Ribose 1-phosphate (R02296, EC 2.4.2.2). Catalysed by purine/pyrimidine-nucleoside phosphorylase: VO64_5137.
* CMP => Cytidine. CMP + H2O <=> Cytidine + Orthophosphate (R00511, EC 3.1.3.5). Catalysed by 5'-nucleotidase: VO64_4821; 5'/3'-nucleotidase: VO64_4460.
* CMP <=> CDP. ATP + CMP <=> ADP + CDP (R00512, EC 2.7.4.25). Catalysed by CMP/dCMP kinase: VO64_4770.
* dCMP => Deoxycytidine. dCMP + H2O <=> Deoxycytidine + Orthophosphate (R01664, EC 3.1.3.5, 3.1.3.89). Catalysed by 5'-nucleotidase: VO64_4821; 5'/3'-nucleotidase: VO64_4460; 5'-nucleotidase: VO64_4284.
* dCMP <=> dCDP. ATP + dCMP <=> ADP + dCDP (R01665, EC 2.7.4.25). Catalysed by CMP/dCMP kinase: VO64_4770.
* 2'-Deoxy-5-hydroxymethylcytidine-5'-diphosphate => 2'-Deoxy-5-hydroxymethylcytidine-5'-triphosphate. 2'-Deoxy-5-hydroxymethylcytidine-5'-diphosphate + ATP <=> 2'-Deoxy-5-hydroxymethylcytidine-5'-triphosphate + ADP (R00139, EC 2.7.4.6). Catalysed by nucleoside-diphosphate kinase: VO64_1943.
* dCTP => dUTP. dCTP + H2O <=> dUTP + Ammonia (R02325, EC 3.5.4.13). Catalysed by dCTP deaminase: VO64_4465.
* CTP => dCTP. CTP + Formate <=> dCTP + CO2 + H2O (R11636, EC 1.1.98.6). Catalysed by ribonucleoside-triphosphate reductase (formate): VO64_5433.
* 5-Methylcytosine => Thymine. 5-Methylcytosine + H2O <=> Thymine + Ammonia (R01411, EC 3.5.4.1). Catalysed by cytosine/creatinine deaminase: VO64_5292.
* 3'-UMP => Uridine. 3'-UMP + H2O <=> Uridine + Orthophosphate (R01877, EC 3.1.3.6). Catalysed by 5'/3'-nucleotidase: VO64_4460.
* 3'-CMP => Cytidine. 3'-CMP + H2O <=> Cytidine + Orthophosphate (R02370, EC 3.1.3.6). Catalysed by 5'/3'-nucleotidase: VO64_4460.

The pathway described above: Pyrimidine metabolism - Pseudomonas synxantha LBUM223
KEGG pathway pfb00240
Class: Metabolism > Nucleotide metabolism

Modules complete in this genome:
* Pyrimidine degradation, uracil => beta-alanine, thymine => 3-aminoisobutanoate (M00046)
* Pyrimidine ribonucleotide biosynthesis, UMP => UDP/UTP,CDP/CTP (M00052)
* Deoxyribonucleotide biosynthesis, ADP/GDP/CDP/UDP => dATP/dGTP/dCTP/dUTP (M00053)
* Pyrimidine deoxyribonucleotide biosynthesis, UDP => dTTP (M00938)
